Leukotriene B4 biosynthesis in Eubucco bourcierii

Class: Lipid metabolism. Proteins placed by automatic annotation (unreviewed entries).

Member: leukotriene-A4 hydrolase (EC 3.3.2.6). Genes: Lta4h (EUBBOU_R12523, A0A7K8X4Y4)
  leukotriene A4 + H2O = leukotriene B4 [RHEA:22324]
